iron reduction and absorption

Organism: Zea mays NC358
Source: MaizeGDB_E2P2_NC358 E2P2 pathway table (computationally predicted pathway/genome database)

Steps:
1. 2 siderophore-bound Fe(III) + NADH => 2 siderophore-bound Fe(II) + NAD+ + H+ (EC 1.16.1.7; FERRIC-CHELATE-REDUCTASE-RXN)
   enzyme: ferric-chelate reductase (NADH), encoded by Zm00037ab082180
2. a siderophore-bound Fe(II) + H+ => a siderophore + Fe2+ (RXN-14960; spontaneous)
3. 2 Fe2+ [out] => 2 Fe2+ [in] (TRANS-RXN-171; location: extracellular space to cytosol)
   no enzyme is linked to this step in the database

Genes (1): Zm00037ab082180

Identifier: PWY-5934
Synonyms: Fe(III)-reduction; Fe(II) transport; Fe(III)-chelation and Fe(II) transport; strategy I iron uptake
Pathway class: Iron Metabolism
Evidence in the reference record: experimental
References: PMID 10067892, 11389759, 12084823

Summary (from the reference record of this pathway):
Iron deficiency effects all aspects of plant development especially photosynthesis, respiration, and growth processes. Though abundant in soil iron is frequently in an insoluble form and consequently plants have evolved several tightly regulated strategies to absorb this vital micronutrient. Chelation of Fe3+ by secreted molecules from the plant roots is one such strategy [PMID 17449639]. Under low Fe conditions an iron chelate reductase is induced wich reduce the Fe3+ to Fe2+. This is then taken into the plant by Fe-regulated transporters in the roots, this mechanism is wide spread in non graminaceous plants.
